Dca58184 targets
Dianthus caryophyllus, PlantRegMap

Method: promoter scan with the factor's binding motif, no further support

Genes with the motif in their promoter (379):
Dca409, Dca10963, Dca57052, Dca29390, Dca35218, Dca34702, Dca13832, Dca48736, Dca35180, Dca41845, Dca51260, Dca9070, Dca33592, Dca48903, Dca62338, Dca61342, Dca28879, Dca49579, Dca52202, Dca36307, Dca48306, Dca34628, Dca28013, Dca29112, Dca45229,
Dca4571, Dca27484, Dca25456, Dca17799, Dca53717, Dca38613, Dca6344, Dca61960, Dca33089, Dca45142, Dca53414, Dca39862, Dca59197, Dca50465, Dca25145, Dca30717, Dca11011, Dca56851, Dca36730, Dca19832, Dca55039, Dca4848, Dca14036, Dca455, Dca43739,
Dca47950, Dca394, Dca52044, Dca52450, Dca49589, Dca40152, Dca7420, Dca37370, Dca62386, Dca44029, Dca16574, Dca46159, Dca50516, Dca35613, Dca50889, Dca44879, Dca14969, Dca46954, Dca42188, Dca18667, Dca36808, Dca53157, Dca57690, Dca59817, Dca21395,
Dca14929, Dca22534, Dca54379, Dca33322, Dca6970, Dca22230, Dca25253, Dca29412, Dca38825, Dca43932, Dca3276, Dca59959, Dca158, Dca58522, Dca19455, Dca29844, Dca55038, Dca47650, Dca25234, Dca822, Dca47951, Dca44527, Dca46033, Dca51681, Dca53323,
Dca2240, Dca56093, Dca56854, Dca59334, Dca34295, Dca23189, Dca24301, Dca11983, Dca40002, Dca10858, Dca46562, Dca20444, Dca17489, Dca16970, Dca28992, Dca23696, Dca3878, Dca37474, Dca14705, Dca19431, Dca42831, Dca18074, Dca20809, Dca26256, Dca47426,
Dca49616, Dca46479, Dca25734, Dca1452, Dca43801, Dca2745, Dca52490, Dca5041, Dca41305, Dca51240, Dca31592, Dca21130, Dca6321, Dca17454, Dca17117, Dca18957, Dca42239, Dca23239, Dca19894, Dca53324, Dca58386, Dca45892, Dca27078, Dca29334, Dca54755,
Dca4978, Dca13994, Dca36355, Dca2965, Dca55682, Dca42057, Dca8965, Dca31433, Dca9943, Dca28437, Dca57477, Dca51087, Dca42231, Dca16461, Dca13440, Dca4731, Dca52644, Dca60908, Dca30897, Dca58935, Dca28271, Dca46075, Dca29313, Dca35506, Dca53698,
Dca29510, Dca32409, Dca31067, Dca18464, Dca50598, Dca1088, Dca30981, Dca32095, Dca23684, Dca56204, Dca37146, Dca58483, Dca6206, Dca7606, Dca6696, Dca10178, Dca4955, Dca17798, Dca18814, Dca24750, Dca27034, Dca20715, Dca46750, Dca48790, Dca28463,
Dca43590, Dca49525, Dca61257, Dca33642, Dca36353, Dca7239, Dca22786, Dca14987, Dca22295, Dca8371, Dca2883, Dca8070, Dca28331, Dca10130, Dca2381, Dca35970, Dca43241, Dca26312, Dca59532, Dca15742, Dca62545, Dca46032, Dca11529, Dca10594, Dca8166,
Dca10180, Dca4553, Dca50415, Dca26413, Dca20567, Dca3632, Dca17498, Dca59214, Dca35274, Dca31845, Dca15740, Dca8786, Dca13278, Dca33236, Dca21681, Dca24931, Dca60324, Dca41852, Dca59733, Dca58245, Dca9682, Dca14184, Dca20595, Dca53593, Dca33952,
Dca55497, Dca62571, Dca53051, Dca21606, Dca30276, Dca45966, Dca11107, Dca3805, Dca6691, Dca33591, Dca41502, Dca22228, Dca48773, Dca41282, Dca30341, Dca42376, Dca10179, Dca59580, Dca3353, Dca25570, Dca48128, Dca44283, Dca50161, Dca30920, Dca28653,
Dca43574, Dca25926, Dca8086, Dca55124, Dca10625, Dca18481, Dca11255, Dca41848, Dca48366, Dca39158, Dca22229, Dca33651, Dca9223, Dca29312, Dca17366, Dca13279, Dca55833, Dca40251, Dca41986, Dca16582, Dca49770, Dca15535, Dca52009, Dca26080, Dca43671,
Dca24325, Dca11476, Dca26680, Dca58265, Dca25069, Dca32733, Dca30819, Dca48889, Dca61781, Dca36945, Dca6090, Dca40437, Dca35900, Dca6337, Dca58340, Dca30602, Dca45255, Dca27640, Dca10913, Dca30936, Dca28190, Dca8999, Dca4172, Dca31932, Dca2099,
Dca62167, Dca10193, Dca54675, Dca42097, Dca61391, Dca21493, Dca40925, Dca57777, Dca22223, Dca38615, Dca27013, Dca19273, Dca33671, Dca26109, Dca23433, Dca47353, Dca5020, Dca48067, Dca15816, Dca35173, Dca7046, Dca15416, Dca13860, Dca36811, Dca26472,
Dca21172, Dca17169, Dca57955, Dca16390, Dca10495, Dca57578, Dca8375, Dca55831, Dca25721, Dca1981, Dca13072, Dca57357, Dca54756, Dca37169, Dca47977, Dca24371, Dca27333, Dca23215, Dca61378, Dca41518, Dca11813, Dca42700, Dca38635, Dca28101, Dca4936,
Dca29260, Dca32406, Dca60872, Dca51654
